Organism: Solanum lycopersicum
Source: MapMan bin assignment (PLAZA 5.0)

Putrescine biosynthesis (7):
adc1 CPA LOC101255673 LOC101265415 LOC101267493 ODC Solyc01g110440.5.1

Spermidine biosynthesis (10):
LOC101262142, LOC101260400, Solyc01g080380.4, SPM1, LOC101263807, LOC101247938, LOC101265343, spe4, SAMDC, LOC101255533

Cadaverine biosynthesis (7):
Solyc07g015980.4, Solyc07g016020.1, Solyc07g016030.1, Solyc07g016040.3, Solyc07g016050.3, Solyc07g016080.4, Solyc07g032590.1

Conjugation (13):
- LOC101248691 (spermidine hydroxycinnamoyl transferase)
- LOC101249387 (tyramine N-feruloyltransferase 4/11)
- LOC101252574 (GCN5-related N-acetyltransferase 8)
- LOC101258115 (GCN5-related N-acetyltransferase 8)
- LOC101266245 (tyramine N-feruloyltransferase 4/11)
- LOC101266542 (tyramine N-feruloyltransferase 4/11-like)
- LOC101266849 (tyramine N-feruloyltransferase 4/11-like)
- Solyc08g068280.2
- Solyc12g096840.3
- THT1-3 (N-hydroxycinnamoyl-CoA:tyramine N-hydroxycinnamoyl transferase THT1-3)
- THT1-4 (N-hydroxycinnamoyl-CoA:tyramine N-hydroxycinnamoyl transferase)
- THT7-1 (N-hydroxycinnamoyl-CoA:tyramine N-hydroxycinnamoyl transferase THT7-1)
- THT7-8 (N-hydroxycinnamoyl-CoA:tyramine N-hydroxycinnamoyl transferase THT7-8)

Degradation (13):
cuAO, LOC101244015, LOC101249640, LOC101252005, LOC101253022, LOC101253862, LOC101258232, LOC101264170, LOC138338196, Solyc09g075930.2, Solyc09g090490.3, Solyc12g006370.3, Solyc12g008850.3

MapMan bin: Polyamine metabolism
Identifier: 8
Child terms with annotated genes: Polyamine metabolism > putrescine biosynthesis (7); Polyamine metabolism > spermidine biosynthesis (10); Polyamine metabolism > cadaverine biosynthesis (7); Polyamine metabolism > polyamine conjugation (13); Polyamine metabolism > polyamine degradation (13)
